Organism: Candidatus Paracaedibacter acanthamoebae, genome GCF_000742835.1 (Alphaproteobacteria); 10 of 25 orthologous groups of one pathway present.

- TssA, Type VI secretion system cap component TssA/VasJ/EvfE, contains ImpA_N domain (COG3515): ID47_RS05645 (WP_038464742.1, 395 aa)
- TssB, Type VI secretion system sheath component TssB/VipA/Hcp2 (COG3516): ID47_RS00590 (WP_038462783.1, 177 aa)
- TssC, Type VI secretion system sheath component TssC/VipB (COG3517): ID47_RS00585 (WP_051908307.1, 488 aa)
- TssE, Type VI secretion system baseplate component TssE (COG3518): ID47_RS00570 (WP_038462777.1, 165 aa)
- TssF, Type VI secretion system baseplate component TssF/VasA (COG3519): ID47_RS09280 (WP_051908802.1, 603 aa)
- TssG, Type VI secretion system baseplate component TssG (COG3520): ID47_RS09275 (WP_038465853.1, 341 aa)
- TssI, Type VI secretion system spike component VgrG/TssI (COG3501): ID47_RS11190 (WP_051908870.1, 749 aa)
- TssK, Type VI secretion system baseplate component TssK/ImpJ/VasE (COG3522): ID47_RS05650 (WP_038464744.1, 457 aa)
- TssL, Type VI secretion system membrane component TssL/VasF/DotU (COG3455): ID47_RS11755 (WP_051908674.1, 279 aa)
- TssM, Type VI secretion system membrane component TssM/ImcF/VasK (COG3523): ID47_RS05660 (WP_038464747.1, 1445 aa)
Not found in this genome: TssD (COG3157), TssJ (COG3521), TssN (COG6047), TssO (COG6048), Fha1 (COG3456), PAAR (COG4104), TagF (COG3913), TagJ (COG4455), TagO (COG6040), Tai4 (COG6045), Tsi6 (COG6042), Tsi6 (COG6043), TsiV (COG6046), Tae4 (COG6044), VasL (COG6041)

Pathway or system: Type VI secretion system.
